Organism: Enterococcus devriesei. Proteins placed by automatic annotation (unreviewed entries).

Member: phosphatidylglycerol--prolipoprotein diacylglyceryl transferase (EC 2.5.1.145). Genes: lgt (RV00_GL002468, A0A1L8SV54)
  L-cysteinyl-[prolipoprotein] + a 1,2-diacyl-sn-glycero-3-phospho-(1'-sn-glycerol) = an S-1,2-diacyl-sn-glyceryl-L-cysteinyl-[prolipoprotein] + sn-glycerol 1-phosphate + H(+) [RHEA:56712]

Pathway: lipoprotein biosynthesis (diacylglyceryl transfer) (protein modification) in Enterococcus devriesei.
